TCA cycle, glyoxylate bypass in Mycobacterium tuberculosis H37Rv

Genome GCF_000195955.2 (Actinomycetota); 2 of 2 orthologous groups present.

- AceA, Isocitrate lyase (COG2224; EC 4.1.3.1): Rv0467 (YP_177728.1, 428 aa), Rv1915 (NP_216431.1, 367 aa), Rv1916 (NP_216432.1, 398 aa)
  D-threo-isocitrate = glyoxylate + succinate
- AceB, Malate synthase (COG2225; EC 2.3.3.9): Rv1837c (NP_216353.1, 741 aa)
  glyoxylate + acetyl-CoA + H2O = (S)-malate + CoA + H(+)
